A KEGG organism pathway
Organism: Macrococcus sp. IME1552 (Prokaryotes > Bacteria > Bacilli > Macrococcus)
Projected from a reference pathway through KEGG orthologs, so not all of it need apply to this organism.

## Reactions
- di-trans,poly-cis-Undecaprenyl diphosphate => di-trans,poly-cis-Undecaprenyl phosphate. di-trans,poly-cis-Undecaprenyl diphosphate + H2O <=> di-trans,poly-cis-Undecaprenyl phosphate + Orthophosphate (R05627, EC 3.6.1.27). Catalysed by undecaprenyl-diphosphatase: BHM04_07350; undecaprenyl-diphosphatase: BHM04_03785.
- UDP-N-acetyl-D-glucosamine + di-trans,poly-cis-Undecaprenyl phosphate => beta-GlcNAc-P-undecaprenol. UDP-N-acetyl-D-glucosamine + di-trans,poly-cis-Undecaprenyl phosphate <=> UDP + beta-GlcNAc-P-undecaprenol (R12808). Catalysed by lipoteichoic acid polyisoprenyl-phosphate beta-N-acetylglucosaminyltransferase: BHM04_05045.
- beta-GlcNAc-P-undecaprenol + Polyglycerolphosphate lipoteichoic acid => (DAG)1 (Glc)2 (GlcNAc)1 (Gro)2 (*)1 (P)2. n beta-GlcNAc-P-undecaprenol + Polyglycerolphosphate lipoteichoic acid <=> n di-trans,poly-cis-Undecaprenyl phosphate + G13185 (R12811). Catalysed by lipoteichoic acid glycosylation protein: BHM04_05060, BHM04_05055.
- UDP-N-acetyl-D-glucosamine + di-trans,poly-cis-Undecaprenyl phosphate => N-Acetyl-alpha-D-glucosaminyl-diphospho-ditrans,octacis-undecaprenol. UDP-N-acetyl-D-glucosamine + di-trans,poly-cis-Undecaprenyl phosphate <=> N-Acetyl-alpha-D-glucosaminyl-diphospho-ditrans,octacis-undecaprenol + UMP (R12859, EC 2.7.8.33). Catalysed by UDP-GlcNAc:undecaprenyl-phosphate/decaprenyl-phosphate GlcNAc-1-phosphate transferase: BHM04_07060.
- UDP-N-acetyl-alpha-D-glucosamine => UDP-2-acetamido-4-dehydro-2,6-dideoxyglucose. UDP-N-acetyl-alpha-D-glucosamine <=> UDP-2-acetamido-4-dehydro-2,6-dideoxyglucose + H2O (R10266, EC 4.2.1.135). Catalysed by UDP-N-acetylglucosamine 4,6-dehydratase: BHM04_06105.
- UDP-D-glucose + 1,2-Diacyl-sn-glycerol => beta-Glc-DAG. UDP-D-glucose + 1,2-Diacyl-sn-glycerol <=> UDP + beta-Glc-DAG (R12898, EC 2.4.1.315). Catalysed by processive 1,2-diacylglycerol beta-glucosyltransferase: BHM04_06295.
- UDP-D-glucose + beta-Glc-DAG => Glc2-DAG. UDP-D-glucose + beta-Glc-DAG <=> UDP + Glc2-DAG (R12899, EC 2.4.1.315). Catalysed by processive 1,2-diacylglycerol beta-glucosyltransferase: BHM04_06295.
- Phosphatidylglycerol + Glc2-DAG => GroP-Glc2DAG. Phosphatidylglycerol + Glc2-DAG <=> 1,2-Diacyl-sn-glycerol + GroP-Glc2DAG (R12900, EC 2.7.8.20). Catalysed by lipoteichoic acid synthase: BHM04_07230.
- Phosphatidylglycerol + GroP-Glc2DAG => Polyglycerolphosphate lipoteichoic acid. n Phosphatidylglycerol + GroP-Glc2DAG <=> n 1,2-Diacyl-sn-glycerol + Polyglycerolphosphate lipoteichoic acid (R12901). Catalysed by lipoteichoic acid synthase: BHM04_07230.
- Phosphatidylglycerol + GroP-Gal-Glc-DAG => Polyglycerolphosphate lipoteichoic acid. n Phosphatidylglycerol + GroP-Gal-Glc-DAG <=> n 1,2-Diacyl-sn-glycerol + Polyglycerolphosphate lipoteichoic acid (R12813). Catalysed by lipoteichoic acid synthase: BHM04_07230.

## Other genes on the map
- BHM04_04265: LytR family transcriptional regulator [K01005; EC 2.7.8.-]
- BHM04_07065: hypothetical protein [K01005; EC 2.7.8.-]
- BHM04_06195: hypothetical protein [K01005; EC 2.7.8.-]
- BHM04_11885: LytR family transcriptional regulator [K01005; EC 2.7.8.-]

Name of this pathway: Teichoic acid biosynthesis - Macrococcus sp. IME1552
KEGG pathway macr00552
Class: Metabolism > Glycan biosynthesis and metabolism

Teichoic acids (TAs) are a class of cell surface glycopolymers found in the cell wall of Gram-positive bacteria. They are anionic polymers consisting of glycerol phosphate (GroP) or ribitol phosphate (RboP) repeat units linked by phosphodiester bonds. There are two types of teichoic acids: wall teichoic acid (WTA), which is attached to peptidoglycan by a disaccharide linkage unit, and lipoteichoic acid (LTA), which is attached to the plasma membrane by the Glc-DAG anchor. The repat units of both WTA and LTA may further be modified by glycosyl residues and/or D-alanine esters, generating structural variations.
